# Shigellosis - Enterobacter adelaidei
KEGG pathway eax05131
Organism: Enterobacter adelaidei (Prokaryotes > Bacteria > Enterobacteria > Enterobacter)
Projected from a reference pathway through KEGG orthologs, so not all of it need apply to this organism.
Only part of this genome's gene assignments is listed here.
Class: Human Diseases > Infectious disease: bacterial

Genes
- AAHF05_06550: fimbrial protein [K07345]
- AAHF05_06565: fimbrial protein [K07345]
